Organism: Roseivirga spongicola. Proteins placed by automatic annotation (unreviewed entries).

Member: N-acetylmuramic acid 6-phosphate etherase (EC 4.2.1.126). Genes: murQ (AWW68_01890, A0A150XFR2)
  N-acetyl-D-muramate 6-phosphate + H2O = N-acetyl-D-glucosamine 6-phosphate + (R)-lactate [RHEA:26410]

Pathway: N-acetylmuramate degradation (amino-sugar metabolism) in Roseivirga spongicola.
